# Glycerolipid metabolism - Streptomyces solicathayae
KEGG pathway ssli00561
Organism: Streptomyces solicathayae (Prokaryotes > Bacteria > Actinomycetota > Streptomyces)
Genes are placed on KEGG's reference pathway by orthology. The organism may not use every step.
Only part of this genome's gene assignments is listed here.
Class: Metabolism > Lipid metabolism

## Reactions
Glycerol => sn-Glycerol 3-phosphate. ATP + Glycerol <=> ADP + sn-Glycerol 3-phosphate (R00847, EC 2.7.1.30). Catalysed by glycerol kinase: glpK (R2D22_29805), glpK (R2D22_31125).
Glycerone => Glycerone phosphate. Phosphoenolpyruvate + Glycerone <=> Pyruvate + Glycerone phosphate (R01012, EC 2.7.1.121). Catalysed by phosphoenolpyruvate---glycerone phosphotransferase subunit DhaK: dhaK (R2D22_33640); phosphoenolpyruvate---glycerone phosphotransferase subunit DhaL: dhaL (R2D22_33635).
D-Glyceraldehyde <=> D-Glycerate. D-Glyceraldehyde + NAD+ + H2O <=> D-Glycerate + NADH + H+ (R01752, EC 1.2.1.3). Catalysed by aldehyde dehydrogenase (NAD+): R2D22_16720.
